Glycolate biosynthesis in Shigella boydii CDC 3083-94

Class: Organic acid metabolism. Proteins placed by automatic annotation (unreviewed entries).

Sub-pathway: glycolate from 2-phosphoglycolate
Step 1 of 1: phosphoglycolate phosphatase (EC 3.1.3.18). Genes: gph (SbBS512_E3762, B2U3J1)
  2-phosphoglycolate + H2O = glycolate + phosphate [RHEA:14369]
